Lipoprotein biosynthesis (signal peptide cleavage) in Cruoricaptor ignavus

Class: Protein modification. Proteins placed by automatic annotation (unreviewed entries).

Other members. Genes: lspA (SAMN05443429_101343, A0A1M6AME2)
